Organism: Rattus norvegicus (translated from human by orthology)

Regulation collected from pathway and interaction resources:
1. Myc (Myc proto-oncogene protein) activates [this gene product] [SPIKE; PMID 17093053]
2. A0A0G2JSI8 regulates transcription of [this gene product] [HTRIdb; PMID 20610535]
3. Binding partners, no direction known: Agtrap [HINT, IntAct; PMID 25910212, 32296183]

Target: Pnpo
Identifier: O88794
Protein name: Pyridoxine-5'-phosphate oxidase